Organism: Halomonas daqiaonensis. Proteins placed by automatic annotation (unreviewed entries).

Sub-pathway: thiamine phosphate from 4-amino-2-methyl-5-diphosphomethylpyrimidine and 4-methyl-5-(2-phosphoethyl)-thiazole
Step 1 of 1: thiamine phosphate synthase (EC 2.5.1.3). Genes: thiE (SAMN04488129_104140, A0A1H7JWI2)
  4-methyl-5-(2-phosphooxyethyl)-thiazole + 4-amino-2-methyl-5-(diphosphooxymethyl)pyrimidine + H(+) = thiamine phosphate + diphosphate [RHEA:22328]
  2-(2-carboxy-4-methylthiazol-5-yl)ethyl phosphate + 4-amino-2-methyl-5-(diphosphooxymethyl)pyrimidine + 2 H(+) = thiamine phosphate + CO2 + diphosphate [RHEA:47848]
  2-[(2R,5Z)-2-carboxy-4-methylthiazol-5(2H)-ylidene]ethyl phosphate + 4-amino-2-methyl-5-(diphosphooxymethyl)pyrimidine + 2 H(+) = thiamine phosphate + CO2 + diphosphate [RHEA:47844]

Sub-pathway: thiamine diphosphate from thiamine phosphate
Step 1 of 1: thiamine-phosphate kinase (EC 2.7.4.16). Genes: thiL (SAMN04488129_106162, A0A1H7M812)
  thiamine phosphate + ATP = thiamine diphosphate + ADP [RHEA:15913]

Not placed at a step:
Member: tRNA uracil 4-sulfurtransferase (EC 2.8.1.4). Genes: thiI (SAMN04488129_110113, A0A1H7QHJ2)
  [ThiI sulfur-carrier protein]-S-sulfanyl-L-cysteine + a uridine in tRNA + 2 reduced [2Fe-2S]-[ferredoxin] + ATP + H(+) = [ThiI sulfur-carrier protein]-L-cysteine + a 4-thiouridine in tRNA + 2 oxidized [2Fe-2S]-[ferredoxin] + AMP + diphosphate [RHEA:24176]
  [ThiS sulfur-carrier protein]-C-terminal Gly-Gly-AMP + S-sulfanyl-L-cysteinyl-[cysteine desulfurase] + AH2 = [ThiS sulfur-carrier protein]-C-terminal-Gly-aminoethanethioate + L-cysteinyl-[cysteine desulfurase] + A + AMP + 2 H(+) [RHEA:43340]
Member: thiazole synthase (EC 2.8.1.10). Genes: thiG (SAMN04488129_11091, A0A1H7QEG7)
  [ThiS sulfur-carrier protein]-C-terminal-Gly-aminoethanethioate + 2-iminoacetate + 1-deoxy-D-xylulose 5-phosphate = [ThiS sulfur-carrier protein]-C-terminal Gly-Gly + 2-[(2R,5Z)-2-carboxy-4-methylthiazol-5(2H)-ylidene]ethyl phosphate + 2 H2O + H(+) [RHEA:26297]
Member: aminopyrimidine aminohydrolase (EC 3.5.99.2). Genes: SAMN04488129_11459 (A0A1H7SCS2), SAMN04488129_1173 (A0A1H7TCN2)
  4-amino-5-aminomethyl-2-methylpyrimidine + H2O = 4-amino-5-hydroxymethyl-2-methylpyrimidine + NH4(+) [RHEA:31799]
  thiamine + H2O = 5-(2-hydroxyethyl)-4-methylthiazole + 4-amino-5-hydroxymethyl-2-methylpyrimidine + H(+) [RHEA:17509]
Other members. Genes: SAMN04488129_10874 (A0A1H7NQF3), SAMN04488129_11093 (A0A1H7QEA6), SAMN04488129_11330 (A0A1H7RT12)

Pathway: thiamine diphosphate biosynthesis (cofactor biosynthesis) in Halomonas daqiaonensis.
